A KEGG organism pathway
Organism: Lactobacillus iners (Prokaryotes > Bacteria > Bacilli > Lactobacillus)
The steps and any description are KEGG's general ones. This genome's genes are matched to them by orthology.

Reactions
  Acetyl-CoA <=> Acetoacetyl-CoA. 2 Acetyl-CoA <=> CoA + Acetoacetyl-CoA (R00238, EC 2.3.1.9). Catalysed by acetyl-CoA C-acetyltransferase: GYK47_00365.
  Acetoacetyl-CoA + Acetyl-CoA => (S)-3-Hydroxy-3-methylglutaryl-CoA. (S)-3-Hydroxy-3-methylglutaryl-CoA + CoA <=> Acetyl-CoA + H2O + Acetoacetyl-CoA (R01978, EC 2.3.3.10). Catalysed by hydroxymethylglutaryl-CoA synthase: GYK47_00375.
  Butanal => Butanoyl-CoA. Butanal + CoA + NAD+ <=> Butanoyl-CoA + NADH + H+ (R01172, EC 1.2.1.10). Catalysed by acetaldehyde dehydrogenase / alcohol dehydrogenase: adhE (GYK47_03635).

Name of this pathway: Butanoate metabolism - Lactobacillus iners
KEGG pathway lid00650
Class: Metabolism > Carbohydrate metabolism
